Organism: Allostigmatella erecta. Proteins placed by automatic annotation (unreviewed entries).

Other members. Genes: SAMN05443639_11644 (A0A1I0L0A1), SAMN05443639_12526 (A0A1I0LCS2)

Pathway: pyridoxal 5'-phosphate salvage (cofactor metabolism) in Allostigmatella erecta.
